A KEGG organism pathway
Organism: Xanthomonas vesicatoria (Prokaryotes > Bacteria > other Gammaproteobacteria > Xanthomonas)
Projected from a reference pathway through KEGG orthologs, so not all of it need apply to this organism.

Genes:
BJD12_13155: Ku protein [K10979]
BJD12_03125: DNA ligase D [K01971; EC 6.5.1.1]
BJD12_13160: DNA ligase D [K01971; EC 6.5.1.1]

The pathway described above: Non-homologous end-joining - Xanthomonas vesicatoria
KEGG pathway xve03450
Class: Genetic Information Processing > Replication and repair
